Organism: Muricoccus pecuniae. Proteins placed by automatic annotation (unreviewed entries).

Other members. Genes: efp (FHS87_002917, A0A840Y2A0)

Pathway: polypeptide chain elongation (protein biosynthesis) in Muricoccus pecuniae.
